One subsystem of EMBL GEMs Pseudomonas syringae pv tomato str DC3000, a genome-scale metabolic model of Pseudomonas syringae pv tomato str DC3000: 161 reactions and 167 genes (part 2 of 2).
The model file names no subsystems; reactions are grouped by the subsystem or pathway that their identifiers have in BiGG, VMH, KEGG or MetaCyc, so a group may be only a fragment of its pathway.

reaction | equation | compartment | EC | gene rule | PMID
Nitrate transport via ABC system (periplasm) | ATP [cytosol] + H2O [cytosol] + Nitrate [periplasm] -> ADP [cytosol] + H+ [cytosol] + Nitrate [cytosol] + Phosphate [cytosol] | several | 3.6.3.26 | NP_792126.1 and NP_794001.1 | -
Oxaloacetate transport via proton symport 2 H  periplasm | 2 H+ [periplasm] + Oxaloacetate [periplasm] -> 2 H+ [cytosol] + Oxaloacetate [cytosol] | several | - | NP_793825.1 | -
Orotate transport via proton symport (2 H) (periplasm) | 2 H+ [periplasm] + Orotate [periplasm] -> 2 H+ [cytosol] + Orotate [cytosol] | several | - | NP_793825.1 | -
Oxalate:Formate antiporter (periplasm) | Formate [cytosol] + Oxalate [periplasm] <-> Oxalate [cytosol] + Formate [periplasm] | several | - | - | -
Phosphatidate transport via ABC system (n-C12:0, periplasm) | ATP [cytosol] + H2O [cytosol] + 1,2-didodecanoyl-sn-glycerol 3-phosphate [cytosol] -> ADP [cytosol] + H+ [cytosol] + Phosphate [cytosol] + 1,2-didodecanoyl-sn-glycerol 3-phosphate [periplasm] | several | - | NP_791844.1 or NP_792865.1 | -
Phosphatidate transport via ABC system (n-C14:0, periplasm) | ATP [cytosol] + H2O [cytosol] + 1,2-ditetradecanoyl-sn-glycerol 3-phosphate [cytosol] -> ADP [cytosol] + H+ [cytosol] + Phosphate [cytosol] + 1,2-ditetradecanoyl-sn-glycerol 3-phosphate [periplasm] | several | - | NP_791844.1 or NP_792865.1 | -
Phosphatidate transport via ABC system (n-C14:1, periplasm) | ATP [cytosol] + H2O [cytosol] + 1,2-ditetradec-7-enoyl-sn-glycerol 3-phosphate [cytosol] -> ADP [cytosol] + H+ [cytosol] + Phosphate [cytosol] + 1,2-ditetradec-7-enoyl-sn-glycerol 3-phosphate [periplasm] | several | - | NP_791844.1 or NP_792865.1 | -
Phosphatidate transport via ABC system (n-C16:0, periplasm) | ATP [cytosol] + H2O [cytosol] + 1,2-dihexadecanoyl-sn-glycerol 3-phosphate [cytosol] -> ADP [cytosol] + H+ [cytosol] + Phosphate [cytosol] + 1,2-dihexadecanoyl-sn-glycerol 3-phosphate [periplasm] | several | - | NP_791844.1 or NP_792865.1 | -
Phosphatidate transport via ABC system (n-C16:1, periplasm) | ATP [cytosol] + H2O [cytosol] + 1,2-dihexadec-9-enoyl-sn-glycerol 3-phosphate [cytosol] -> ADP [cytosol] + H+ [cytosol] + Phosphate [cytosol] + 1,2-dihexadec-9-enoyl-sn-glycerol 3-phosphate [periplasm] | several | - | NP_791844.1 or NP_792865.1 | -
Phosphatidate transport via ABC system (n-C18:0, periplasm) | ATP [cytosol] + H2O [cytosol] + 1,2-dioctadecanoyl-sn-glycerol 3-phosphate [cytosol] -> ADP [cytosol] + H+ [cytosol] + Phosphate [cytosol] + 1,2-dioctadecanoyl-sn-glycerol 3-phosphate [periplasm] | several | - | NP_791844.1 or NP_792865.1 | -
Phosphatidate transport via ABC system (n-C18:1, periplasm) | ATP [cytosol] + H2O [cytosol] + 1,2-dioctadec-11-enoyl-sn-glycerol 3-phosphate [cytosol] -> ADP [cytosol] + H+ [cytosol] + Phosphate [cytosol] + 1,2-dioctadec-11-enoyl-sn-glycerol 3-phosphate [periplasm] | several | - | NP_791844.1 or NP_792865.1 | -
Phosphatidylethanolamine transport via ABC system (n-C12:0, periplasm) | ATP [cytosol] + H2O [cytosol] + Phosphatidylethanolamine (didodecanoyl, n-C12:0) [cytosol] -> ADP [cytosol] + H+ [cytosol] + Phosphate [cytosol] + Phosphatidylethanolamine (didodecanoyl, n-C12:0) [periplasm] | several | - | NP_791844.1 or NP_792865.1 or NP_794717.1 | -
Phosphatidylethanolamine transport via ABC system (n-C14:0, periplasm) | ATP [cytosol] + H2O [cytosol] + Phosphatidylethanolamine (ditetradecanoyl, n-C14:0) [cytosol] -> ADP [cytosol] + H+ [cytosol] + Phosphate [cytosol] + Phosphatidylethanolamine (ditetradecanoyl, n-C14:0) [periplasm] | several | - | NP_791844.1 or NP_792865.1 | -
Phosphatidylethanolamine transport via ABC system (n-C14:1, periplasm) | ATP [cytosol] + H2O [cytosol] + Phosphatidylethanolamine (ditetradec-7-enoyl, n-C14:1) [cytosol] -> ADP [cytosol] + H+ [cytosol] + Phosphate [cytosol] + Phosphatidylethanolamine (ditetradec-7-enoyl, n-C14:1) [periplasm] | several | - | NP_791844.1 or NP_792865.1 | -
Phosphatidylethanolamine transport via ABC system (n-C16:0, periplasm) | ATP [cytosol] + H2O [cytosol] + Phosphatidylethanolamine (dihexadecanoyl, n-C16:0) [cytosol] -> ADP [cytosol] + H+ [cytosol] + Phosphate [cytosol] + Phosphatidylethanolamine (dihexadecanoyl, n-C16:0) [periplasm] | several | - | NP_791844.1 or NP_792865.1 or NP_794717.1 | -
Phosphatidylethanolamine transport via ABC system (n-C16:1, periplasm) | ATP [cytosol] + H2O [cytosol] + Phosphatidylethanolamine (dihexadec-9enoyl, n-C16:1) [cytosol] -> ADP [cytosol] + H+ [cytosol] + Phosphate [cytosol] + Phosphatidylethanolamine (dihexadec-9enoyl, n-C16:1) [periplasm] | several | - | NP_791844.1 or NP_792865.1 or NP_794717.1 | -
Phosphatidylethanolamine transport via ABC system (n-C18:0, periplasm) | ATP [cytosol] + H2O [cytosol] + Phosphatidylethanolamine (dioctadecanoyl, n-C18:0) [cytosol] -> ADP [cytosol] + H+ [cytosol] + Phosphate [cytosol] + Phosphatidylethanolamine (dioctadecanoyl, n-C18:0) [periplasm] | several | - | NP_791844.1 or NP_792865.1 or NP_794717.1 | -
Phosphatidylethanolamine transport via ABC system (n-C18:1, periplasm) | ATP [cytosol] + H2O [cytosol] + Phosphatidylethanolamine (dioctadec-11-enoyl, n-C18:1) [cytosol] -> ADP [cytosol] + H+ [cytosol] + Phosphate [cytosol] + Phosphatidylethanolamine (dioctadec-11-enoyl, n-C18:1) [periplasm] | several | - | NP_791844.1 or NP_792865.1 or NP_794717.1 | -
Phosphatidylglycerol transport via ABC system (n-C12:0, periplasm) | ATP [cytosol] + H2O [cytosol] + Phosphatidylglycerol (didodecanoyl, n-C12:0) [cytosol] -> ADP [cytosol] + H+ [cytosol] + Phosphate [cytosol] + Phosphatidylglycerol (didodecanoyl, n-C12:0) [periplasm] | several | - | NP_791844.1 or NP_792865.1 | -
Phosphatidylglycerol transport via ABC system (n-C14:0, periplasm) | ATP [cytosol] + H2O [cytosol] + Phosphatidylglycerol (ditetradecanoyl, n-C14:0) [cytosol] -> ADP [cytosol] + H+ [cytosol] + Phosphate [cytosol] + Phosphatidylglycerol (ditetradecanoyl, n-C14:0) [periplasm] | several | - | NP_791844.1 or NP_792865.1 | -
Phosphatidylglycerol transport via ABC system (n-C14:1, periplasm) | ATP [cytosol] + H2O [cytosol] + Phosphatidylglycerol (ditetradec-7-enoyl, n-C14:1) [cytosol] -> ADP [cytosol] + H+ [cytosol] + Phosphate [cytosol] + Phosphatidylglycerol (ditetradec-7-enoyl, n-C14:1) [periplasm] | several | - | NP_791844.1 or NP_792865.1 | -
Phosphatidylglycerol transport via ABC system (n-C16:0, periplasm) | ATP [cytosol] + H2O [cytosol] + Phosphatidylglycerol (dihexadecanoyl, n-C16:0) [cytosol] -> ADP [cytosol] + H+ [cytosol] + Phosphate [cytosol] + Phosphatidylglycerol (dihexadecanoyl, n-C16:0) [periplasm] | several | - | NP_791844.1 or NP_792865.1 | -
Phosphatidylglycerol transport via ABC system (n-C16:1, periplasm) | ATP [cytosol] + H2O [cytosol] + Phosphatidylglycerol (dihexadec-9-enoyl, n-C16:1) [cytosol] -> ADP [cytosol] + H+ [cytosol] + Phosphate [cytosol] + Phosphatidylglycerol (dihexadec-9-enoyl, n-C16:1) [periplasm] | several | - | NP_791844.1 or NP_792865.1 | -
Phosphatidylglycerol transport via ABC system (n-C18:0, periplasm) | ATP [cytosol] + H2O [cytosol] + Phosphatidylglycerol (dioctadecanoyl, n-C18:0) [cytosol] -> ADP [cytosol] + H+ [cytosol] + Phosphate [cytosol] + Phosphatidylglycerol (dioctadecanoyl, n-C18:0) [periplasm] | several | - | NP_791844.1 or NP_792865.1 | -
Phosphatidylglycerol transport via ABC system (n-C18:1, periplasm) | ATP [cytosol] + H2O [cytosol] + Phosphatidylglycerol (dioctadec-11-enoyl, n-C18:1) [cytosol] -> ADP [cytosol] + H+ [cytosol] + Phosphate [cytosol] + Phosphatidylglycerol (dioctadec-11-enoyl, n-C18:1) [periplasm] | several | - | NP_791844.1 or NP_792865.1 | -
Phosphatidylglycerophosphate transport via ABC system (n-C12:0, periplasm) | ATP [cytosol] + H2O [cytosol] + Phosphatidylglycerophosphate (didodecanoyl, n-C12:0) [cytosol] -> ADP [cytosol] + H+ [cytosol] + Phosphate [cytosol] + Phosphatidylglycerophosphate (didodecanoyl, n-C12:0) [periplasm] | several | - | NP_791844.1 or NP_792865.1 or NP_794717.1 | -
Phosphatidylglycerophosphate transport via ABC system (n-C16:0, periplasm) | ATP [cytosol] + H2O [cytosol] + Phosphatidylglycerophosphate (dihexadecanoyl, n-C16:0) [cytosol] -> ADP [cytosol] + H+ [cytosol] + Phosphate [cytosol] + Phosphatidylglycerophosphate (dihexadecanoyl, n-C16:0) [periplasm] | several | - | NP_791844.1 or NP_792865.1 or NP_794717.1 | -
Phosphatidylglycerophosphate transport via ABC system (n-C16:1, periplasm) | ATP [cytosol] + H2O [cytosol] + Phosphatidylglycerophosphate (dihexadec-9-enoyl, n-C16:1) [cytosol] -> ADP [cytosol] + H+ [cytosol] + Phosphate [cytosol] + Phosphatidylglycerophosphate (dihexadec-9-enoyl, n-C16:1) [periplasm] | several | - | NP_791844.1 or NP_792865.1 or NP_794717.1 | -
Phosphatidylglycerophosphate transport via ABC system (n-C18:0, periplasm) | ATP [cytosol] + H2O [cytosol] + Phosphatidylglycerophosphate (dioctadecanoyl, n-C18:0) [cytosol] -> ADP [cytosol] + H+ [cytosol] + Phosphate [cytosol] + Phosphatidylglycerophosphate (dioctadecanoyl, n-C18:0) [periplasm] | several | - | NP_791844.1 or NP_792865.1 or NP_794717.1 | -
Phosphatidylglycerophosphate transport via ABC system (n-C18:1, periplasm) | ATP [cytosol] + H2O [cytosol] + Phosphatidylglycerophosphate (dioctadec-11-enoyl, n-C18:1) [cytosol] -> ADP [cytosol] + H+ [cytosol] + Phosphate [cytosol] + Phosphatidylglycerophosphate (dioctadec-11-enoyl, n-C18:1) [periplasm] | several | - | NP_791844.1 or NP_792865.1 or NP_794717.1 | -
L-phenylalanine reversible transport via proton symport (periplasm) | H+ [periplasm] + L-Phenylalanine [periplasm] <-> H+ [cytosol] + L-Phenylalanine [cytosol] | several | - | NP_791641.1 or NP_791643.1 | -
Na+/Propionate symporter (periplasm) | Sodium [periplasm] + Propionate (n-C3:0) [periplasm] -> Sodium [cytosol] + Propionate (n-C3:0) [cytosol] | several | - | - | -
L-proline transport via ABC system (periplasm) | ATP [cytosol] + H2O [cytosol] + L-Proline [periplasm] -> ADP [cytosol] + H+ [cytosol] + Phosphate [cytosol] + L-Proline [cytosol] | several | - | (NP_790311.1 and NP_790312.1 and NP_790313.1) or (NP_792852.1 and NP_792853.1 and NP_792854.1) or (NP_794326.1 and NP_794327.1 and NP_794328.1) or (NP_794326.1 and NP_794328.1 and NP_794329.1) or (NP_791085.1 and NP_791086.1 and NP_791087.1 and NP_791088.1) | -
L-proline reversible transport via proton symport (periplasm) | H+ [periplasm] + L-Proline [periplasm] <-> H+ [cytosol] + L-Proline [cytosol] | several | - | NP_793575.1 or NP_795007.1 or NP_795212.1 | -
L-Prolinylglycine (Pro-Gly) transport via ABC system (periplasm) | ATP [cytosol] + H2O [cytosol] + L-Prolinylglycine [periplasm] -> ADP [cytosol] + H+ [cytosol] + Phosphate [cytosol] + L-Prolinylglycine [cytosol] | several | - | (NP_792382.1 and NP_792825.1 and NP_794311.1 and NP_794316.1 and NP_794317.1) or (NP_792382.1 and NP_794311.1 and NP_794315.1 and NP_794316.1 and NP_794317.1) | -
Na+/Proline-L symporter (periplasm) | Sodium [periplasm] + L-Proline [periplasm] -> Sodium [cytosol] + L-Proline [cytosol] | several | - | NP_794749.1 | -
Putrescine transport via ABC system (periplasm) | ATP [cytosol] + H2O [cytosol] + Putrescine [periplasm] -> ADP [cytosol] + H+ [cytosol] + Phosphate [cytosol] + Putrescine [cytosol] | several | 3.6.3.31 | NP_792471.1 or (NP_790337.1 and NP_792335.1 and NP_792336.1 and NP_795038.1) or (NP_790409.1 and NP_790410.1 and NP_790411.1 and NP_790412.1) or (NP_795032.1 and NP_795033.1 and NP_795034.1 and NP_795037.1) or (NP_795032.1 and NP_795033.1 and NP_795034.1 and NP_795039.1) | -
D-ribose transport via ABC system (periplasm) | ATP [cytosol] + H2O [cytosol] + D-Ribose [periplasm] -> ADP [cytosol] + H+ [cytosol] + Phosphate [cytosol] + D-Ribose [cytosol] | several | 3.6.3.17 | NP_792213.1 or (NP_792183.1 and NP_792184.1 and NP_792185.1 and NP_792188.1) | -
Salmochelin S4 transport via ABC system periplasm | ATP [cytosol] + H2O [cytosol] + Salmochelin-S4 [cytosol] -> ADP [cytosol] + H+ [cytosol] + Phosphate [cytosol] + Salmochelin-S4 [periplasm] | several | - | NP_793113.1 | -
L-serine reversible transport via proton symport (periplasm) | H+ [periplasm] + L-Serine [periplasm] <-> H+ [cytosol] + L-Serine [cytosol] | several | - | NP_791585.1 | -
Succinate transport via proton symport (2 H) (periplasm) | 2 H+ [periplasm] + Succinate [periplasm] -> 2 H+ [cytosol] + Succinate [cytosol] | several | - | NP_791507.1 or NP_793825.1 | -
Sulfoacetate transport via ABC system (periplasm) | ATP [cytosol] + H2O [cytosol] + Sulfoacetate [periplasm] -> ADP [cytosol] + H+ [cytosol] + Phosphate [cytosol] + Sulfoacetate [cytosol] | several | - | (NP_790199.1 and NP_791621.1 and NP_791622.1) or (NP_791621.1 and NP_791622.1 and NP_792593.1) | -
T4HCINNM transport via diffusion  periplasm | Trans 4 Hydroxycinnamate [periplasm] <-> Trans 4 Hydroxycinnamate [cytosol] | several | - | - | -
D Tartrate facilitated transport periplasm | D-tartrate [periplasm] <-> D-tartrate [cytosol] | several | - | - | -
Taurine transport via ABC system (periplasm) | ATP [cytosol] + H2O [cytosol] + Taurine [periplasm] -> ADP [cytosol] + H+ [cytosol] + Phosphate [cytosol] + Taurine [cytosol] | several | 3.6.3.36 | (NP_795045.1 and NP_795046.1 and NP_795047.1) or (NP_795050.1 and NP_795051.1 and NP_795052.1) | -
L-tyrosine reversible transport via proton symport (periplasm) | H+ [periplasm] + L-Tyrosine [periplasm] <-> H+ [cytosol] + L-Tyrosine [cytosol] | several | - | NP_791641.1 or NP_791643.1 | -
UHBZ1t LPAREN pp RPAREN | H+ [periplasm] + 4-Hydroxybenzoate [periplasm] <-> 4-Hydroxybenzoate [cytosol] + H+ [cytosol] | several | - | NP_792157.1 | -
Urea transport via facilitate diffusion (periplasm) | Urea [periplasm] <-> Urea [cytosol] | several | - | - | -
L-valine transport via ABC system (periplasm) | ATP [cytosol] + H2O [cytosol] + L-Valine [periplasm] -> ADP [cytosol] + H+ [cytosol] + Phosphate [cytosol] + L-Valine [cytosol] | several | - | (NP_791085.1 and NP_791086.1 and NP_791087.1 and NP_791088.1) or (NP_793869.1 and NP_793870.1 and NP_793871.1 and NP_793872.1 and NP_793873.1) or (NP_794648.1 and NP_794649.1 and NP_794650.1 and NP_794651.1 and NP_794652.1) | -
L-valine reversible transport via proton symport (periplasm) | H+ [periplasm] + L-Valine [periplasm] <-> H+ [cytosol] + L-Valine [cytosol] | several | - | NP_792027.1 | -
D-xylose transport via ABC system (periplasm) | ATP [cytosol] + H2O [cytosol] + D-Xylose [periplasm] -> ADP [cytosol] + H+ [cytosol] + Phosphate [cytosol] + D-Xylose [cytosol] | several | - | NP_792800.1 and NP_792801.1 and NP_792802.1 | -
D-xylose transport in via proton symport (periplasm) | H+ [periplasm] + D-Xylose [periplasm] -> H+ [cytosol] + D-Xylose [cytosol] | several | - | NP_792312.1 | -
L-xylulose transport in via proton symport (periplasm) | H+ [periplasm] + L-Xylulose [periplasm] -> H+ [cytosol] + L-Xylulose [cytosol] | several | - | - | -
L-arabinose transport via ABC system (periplasm) | ATP [cytosol] + H2O [cytosol] + L-Arabinose [periplasm] -> ADP [cytosol] + L-Arabinose [cytosol] + H+ [cytosol] + Phosphate [cytosol] | several | 3.6.3.17 | NP_792446.1 and NP_792447.1 and NP_792448.1 | -
L-arabinose transport via proton antiport (periplasm) | L-Arabinose [cytosol] + H+ [periplasm] -> H+ [cytosol] + L-Arabinose [periplasm] | several | - | NP_790838.1 | -
L-arginine transport via ABC system (periplasm) | ATP [cytosol] + H2O [cytosol] + L-Arginine [periplasm] -> ADP [cytosol] + L-Arginine [cytosol] + H+ [cytosol] + Phosphate [cytosol] | several | 3.6.3.21 | (NP_794978.1 and NP_794979.1) or (NP_793898.1 and NP_793899.1 and NP_793901.1) or (NP_791085.1 and NP_791086.1 and NP_791087.1 and NP_791088.1) or (NP_791650.1 and NP_791651.1 and NP_791652.1 and NP_791654.1) or (NP_793897.1 and NP_793898.1 and NP_793899.1 and NP_793901.1) | -
Arginine/ornithine antiporter (periplasm) | Ornithine [cytosol] + L-Arginine [periplasm] <-> L-Arginine [cytosol] + Ornithine [periplasm] | several | - | - | -
L-arginine transport out via proton antiport (cytoplasm to periplasm) | L-Arginine [cytosol] + H+ [periplasm] -> H+ [cytosol] + L-Arginine [periplasm] | several | - | NP_794117.1 | -
Ornithine transport via ABC system (periplasm) | ATP [cytosol] + H2O [cytosol] + Ornithine [periplasm] -> ADP [cytosol] + H+ [cytosol] + Ornithine [cytosol] + Phosphate [cytosol] | several | 3.6.3.21 | (NP_793898.1 and NP_793899.1 and NP_793901.1) or (NP_791650.1 and NP_791651.1 and NP_791652.1 and NP_791654.1) or (NP_793897.1 and NP_793898.1 and NP_793899.1 and NP_793901.1) | -
L-cysteine uptake via ABC system (periplasm) | ATP [cytosol] + H2O [cytosol] + L-Cysteine [periplasm] -> ADP [cytosol] + L-Cysteine [cytosol] + H+ [cytosol] + Phosphate [cytosol] | several | 3.6.3.21 | NP_794911.1 and NP_794912.1 and NP_794913.1 | -
L-cysteine export via facilitated transport | L-Cysteine [cytosol] -> L-Cysteine [periplasm] | several | - | NP_792316.1 or NP_793232.1 or NP_794025.1 | -
D-arabinose transport via ABC system (periplasm) | ATP [cytosol] + H2O [cytosol] + D Arabinose [periplasm] -> ADP [cytosol] + H+ [cytosol] + Phosphate [cytosol] + D Arabinose [cytosol] | several | - | (NP_790345.1 and NP_792446.1 and NP_792448.1) or (NP_792446.1 and NP_792447.1 and NP_792448.1) | -
D-arabinose transport via proton antiport (periplasm) | H+ [periplasm] + D Arabinose [cytosol] -> H+ [cytosol] + D Arabinose [periplasm] | several | - | NP_790792.1 or NP_790838.1 | -
Glutathione export via ABC system (cytoplasm to periplasm) | ATP [cytosol] + Reduced glutathione [cytosol] + H2O [cytosol] -> ADP [cytosol] + H+ [cytosol] + Phosphate [cytosol] + Reduced glutathione [periplasm] | several | - | - | -
Reduced glutathione via ABC system (periplasm) | ATP [cytosol] + H2O [cytosol] + Reduced glutathione [periplasm] -> ADP [cytosol] + Reduced glutathione [cytosol] + H+ [cytosol] + Phosphate [cytosol] | several | - | NP_792385.1 and NP_793494.1 and NP_794287.1 and NP_794290.1 | -
Indole transport via proton symport, irreversible (periplasm) | H+ [cytosol] + Indole [cytosol] -> H+ [periplasm] + Indole [periplasm] | several | - | NP_794059.1 or (NP_794059.1 and NP_794060.1) or (NP_792892.1 and NP_794059.1 and NP_794710.1) or (NP_794059.1 and NP_794060.1 and NP_794710.1) | -
Indole transport via proton symport, reversible (periplasm) | H+ [periplasm] + Indole [periplasm] <-> H+ [cytosol] + Indole [cytosol] | several | - | - | -
L-lysine transport via ABC system (periplasm) | ATP [cytosol] + H2O [cytosol] + L-Lysine [periplasm] -> ADP [cytosol] + H+ [cytosol] + L-Lysine [cytosol] + Phosphate [cytosol] | several | 3.6.3.21 | (NP_794978.1 and NP_794979.1) or (NP_793898.1 and NP_793899.1 and NP_793901.1) or (NP_791650.1 and NP_791651.1 and NP_791652.1 and NP_791654.1) or (NP_793897.1 and NP_793898.1 and NP_793899.1 and NP_793901.1) or (NP_795087.1 and NP_795088.1 and NP_795089.1 and NP_795090.1) | -
L-lysine transport out via proton antiport (cytoplasm to periplasm) | L-Lysine [cytosol] + H+ [periplasm] -> H+ [cytosol] + L-Lysine [periplasm] | several | - | NP_794117.1 | -
Spermidine transport via ABC system (periplasm) | ATP [cytosol] + H2O [cytosol] + Spermidine [periplasm] -> ADP [cytosol] + H+ [cytosol] + Phosphate [cytosol] + Spermidine [cytosol] | several | 3.6.3.31 | NP_790409.1 and NP_790410.1 and NP_790411.1 and NP_790412.1 | -
Spermidine transport out via proton antiport (periplasm) | Spermidine [cytosol] + H+ [periplasm] -> H+ [cytosol] + Spermidine [periplasm] | several | - | - | -
L-threonine transport via ABC system (periplasm) | ATP [cytosol] + H2O [cytosol] + L-Threonine [periplasm] -> ADP [cytosol] + H+ [cytosol] + Phosphate [cytosol] + L-Threonine [cytosol] | several | - | NP_793869.1 and NP_793870.1 and NP_793871.1 and NP_793872.1 and NP_793873.1 | -
L-threonine efflux transport via proton antiport (periplasm) | L-Threonine [cytosol] + H+ [periplasm] -> H+ [cytosol] + L-Threonine [periplasm] | several | - | NP_792755.1 | -

Subsystem: Transport, Inner Membrane